L-Threonine Degradation to Methylglyoxal (SMP0486442)

Organism: Spirosoma linguale DSM 74
Category: Metabolite Pathway / Metabolic
Propagated by homology from SMP0002118

Description
L-threonine is degrade into methylglyoxal (pyruvaldehyde) by first reacting with a NDA dependent threonine dehydrogenase resulting in the release of a hydrogen ion, an NADH and a 2-amino-3-oxobutanoate. The latter compound reacts spontaneously with a hydrogen ion resulting in the release of a carbon dioxide and a aminoacetone. The aminoacetone in turn reacts with an oxygen and a water molecule through an aminoacetone oxidase resulting in the release of a hydrogen peroxide, ammonium and a methylglyoxal which can then be incorporated in the methylglyoxal degradation pathways.

Reactions among these elements
1. L-2-Amino-3-oxobutanoic acid + Hydrogen Ion => Carbon dioxide + Aminoacetone

Compounds and other labels in the diagram
Aminoacetone; Ammonium; Carbon dioxide; Hydrogen Ion; Hydrogen peroxide; L-2-Amino-3-oxobutanoic acid; L-Threonine; NAD; NADH; Oxygen; Pyruvaldehyde; Water